Photosynthesis > photorespiration > phosphoglycolate phosphatase
Carpinus fangiana, MapMan bin assignment (PLAZA 5.0)

Identifier: 1.3.1
Parent bin: Photosynthesis > photorespiration

Genes assigned to this bin (2):
- Cfa006217
- Cfa000021
